Gut microbiome atlas model msp_0830: Cysteine and methionine metabolism
Organism: unclassified Rhodospirillaceae (metagenomic species pangenome msp_0830)
16 reactions.
The model file names no subsystems; reactions are grouped by the subsystem or pathway that their identifiers have in BiGG, VMH, KEGG or MetaCyc, so a group may be only a fragment of its pathway.

1. S-Adenosyl-L-homocysteine homocysteinylribohydrolase (rxn00143), EC 3.2.2.9
   H2O + S-Adenosyl-homocysteine <-> Adenine + S-Ribosylhomocysteine  (cytosol)

2. Methylthioadenosine methylthioribohydrolase (rxn01021), EC 3.2.2.16, 3.2.2.9
   H2O + 5-Methylthioadenosine <-> Adenine + 5-Methylthio-D-ribose  (cytosol)

3. ATP:S5-methyl-5-thio-D-ribose 1-phosphotransferase (rxn02894), EC 2.7.1.100
   ATP + 5-Methylthio-D-ribose -> ADP + methylthioribose-1-phosphate  (cytosol)

4. 5-Methylthio-5-deoxy-D-ribose-1-phosphate ketol-isomerase (rxn03057), EC 5.3.1.23
   methylthioribose-1-phosphate <-> methylthioribulose-1-phosphate  (cytosol)

5. S-Methyl-5-thio-D-ribulose-1-phosphate hydro-lyase (rxn05104), EC 4.2.1.109
   methylthioribulose-1-phosphate -> H2O + 2,3-diketo5-methylthio-1-phosphopentane  (cytosol)

6. serine O-acetyltransferase (rxn00423), EC 2.3.1.30
   Acetyl-CoA + L-Serine -> CoA + O-Acetyl-L-serine  (cytosol)

7. O3-Acetyl-L-serine acetate-lyase (adding hydrogen sulfide) (rxn00649), EC 2.5.1.47, 2.5.1.65, 4.2.99.8
   H2S + O-Acetyl-L-serine -> Acetate + H+ + L-Cysteine  (cytosol)

8. L-Cysteine L-homocysteine-lyase (deaminating) (rxn00566), EC 4.1.99.1, 4.4.1.1, 4.4.1.8
   H2O + L-Cysteine -> NH3 + Pyruvate + H2S  (cytosol)

9. L-Cystine Lysteine-lyase (deaminating) (rxn01735), EC 4.4.1.1, 4.4.1.8
   H2O + L-Cystine <-> NH3 + Pyruvate + Thiocysteine  (cytosol)

10. L-Cysteine:oxygen oxidoreductase (rxn00645), EC 1.13.11.20
   O2 + L-Cysteine -> H+ + 3-Sulfinoalanine  (cytosol)

11. L-Serine hydro-lyase (deaminating) (rxn00426), EC 4.3.1.17
   L-Serine <-> H2O + Dehydroalanine  (cytosol)

12. 5-Methyltetrahydrofolate:L-homocysteine S-methyltransferase (rxn00693), EC 2.1.1.13, 2.1.1.14
   5-Methyltetrahydrofolate + Homocysteine -> L-Methionine + Tetrahydrofolate  (cytosol)

13. ATP:L-methione S-adenosyltransferase (rxn00126), EC 2.5.1.6
   H2O + ATP + L-Methionine <-> Phosphate + PPi + S-Adenosyl-L-methionine  (cytosol)

14. 2-keto-4-methylthiobutyrate transamination (rxn05108), EC 2.6.1.5, 2.6.1.57
   L-Glutamate + 4-methylthio 2-oxobutyrate <-> 2-Oxoglutarate + L-Methionine  (cytosol)

15. 3-Mercaptolactate:NAD+ oxidoreductase (rxn02228), EC 1.1.1.27
   NADH + H+ + Mercaptopyruvate -> NAD + 3-Mercaptolactate  (cytosol)

16. L-cysteate bisulfite-lyase (deaminating) (rxn07450), EC 4.4.1.25
   H2O + L-Cysteate -> NH3 + Pyruvate + Sulfite  (cytosol)